# Photosynthesis > photophosphorylation > photosystem II > assembly > protein-folding catalyst (FKBP20-2)

Organism: Marchantia polymorpha
Source: MapMan bin assignment (MapMan store resource 538)

Genes assigned to this bin (2):
- mapoly0068s0106
- mapoly0156s0027

Identifier: 1.1.1.3.22
Parent bin: Photosynthesis > photophosphorylation > photosystem II > assembly
